LPS lipid A biosynthesis in Sneathia vaginalis

Class: Bacterial outer membrane biogenesis. Proteins placed by automatic annotation (unreviewed entries).

Member: glucosamine-1-phosphate N-acetyltransferase (EC 2.3.1.157); UDP-N-acetylglucosamine diphosphorylase (EC 2.7.7.23). Genes: glmU (VC03_02405, A0A0E3Z9T6)
  alpha-D-glucosamine 1-phosphate + acetyl-CoA = N-acetyl-alpha-D-glucosamine 1-phosphate + CoA + H(+) [RHEA:13725]
  N-acetyl-alpha-D-glucosamine 1-phosphate + UTP + H(+) = UDP-N-acetyl-alpha-D-glucosamine + diphosphate [RHEA:13509]
